Path2Models BMID000000141475: Synthesis and degradation of ketone bodies
Organism: Rhizobium leguminosarum bv. viciae (strain 3841)
3 reactions and 7 genes.
The model assigns no subsystems; reactions are grouped by the KEGG pathway of their KEGG reaction, so a group may be only a fragment of its pathway. Arrows are two-way because the pipeline did not curate directions.

- CoA + acetoacetyl-CoA(4-) <=> 2 acetyl-CoA(4-) in the intracellular. Acetyl-CoA:acetyl-CoA C-acetyltransferase (EC 2.3.1.16, 2.3.1.9), encoded by RL_RS03105 [RL0592] or RL_RS23800 [RL4621] or RL_RS28905 [pRL100301] or RL_RS34775 [pRL120369]. KEGG R00238.
- (R)-3-hydroxybutanoate + NAD(+) <=> H(+) + NADH(2-) + acetoacetate in the intracellular. (R)-3-Hydroxybutanoate:NAD+ oxidoreductase (EC 1.1.1.30), encoded by RL_RS18380 [RL3569] or RL_RS26715 [pRL90175]. KEGG R01361.
- H(+) + acetoacetate <=> CO(2) + acetone in the intracellular. Acetoacetate carboxy-lyase (acetone-forming) (EC 4.1.1.4), encoded by RL_RS26710 [pRL90174]. KEGG R01366.

Genes: RL_RS03105, RL_RS23800, RL_RS28905, RL_RS34775, RL_RS26710, RL_RS18380, RL_RS26715